Arginine and proline metabolism in Vibrio nigripulchritudo SFn1
Subsystem of EMBL GEMs Vibrio nigripulchritudo SFn1, a genome-scale metabolic model of Vibrio nigripulchritudo SFn1. It holds 28 reactions and 31 genes.
The model file names no subsystems; reactions are grouped by the subsystem or pathway that their identifiers have in BiGG, VMH, KEGG or MetaCyc, so a group may be only a fragment of its pathway.

reaction | equation | compartment | EC | gene rule | PMID
ACODA: Acetylornithine deacetylase | N2-Acetyl-L-ornithine + H2O -> Acetate + Ornithine | cytosol | 3.5.1.16 | WP_022551977.1 or WP_022560775.1 | -
OCBT: Ornithine carbamoyltransferase | Carbamoyl phosphate + Ornithine <-> L-Citrulline + H+ + Phosphate | cytosol | 2.1.3.3 | WP_022551689.1 | -
ARGSS: Argininosuccinate synthase | L-Aspartate + ATP + L-Citrulline -> AMP + N(omega)-(L-Arginino)succinate + H+ + Diphosphate | cytosol | 6.3.4.5 | WP_004405346.1 or WP_004405348.1 | -
ARGSL: Argininosuccinate lyase | N(omega)-(L-Arginino)succinate <-> L-Arginine + Fumarate | cytosol | 4.3.2.1 | WP_004405346.1 | -
AST: Arginine succinyltransferase | L-Arginine + Succinyl-CoA -> CoA + H+ + N2-Succinyl-L-arginine | cytosol | 2.3.1.109 | WP_022551952.1 | -
SADH: Succinylarginine dihydrolase | 2 H+ + 2 H2O + N2-Succinyl-L-arginine -> CO2 + 2 Ammonium + N2-Succinyl-L-ornithine | cytosol | 3.5.3.23 | WP_022551953.1 | -
SOTA: Succinylornithine transaminase | 2-Oxoglutarate + N2-Succinyl-L-ornithine -> L-Glutamate + N2-Succinyl-L-glutamate 5-semialdehyde | cytosol | 2.6.1.81 | WP_022551953.1 | -
ACGS: N-acetylglutamate synthase | Acetyl-CoA + L-Glutamate -> N-Acetyl-L-glutamate + CoA + H+ | cytosol | 2.3.1.1 | argA [WP_022549847_1] | -
ACGK: Acetylglutamate kinase | N-Acetyl-L-glutamate + ATP -> N-Acetyl-L-glutamyl 5-phosphate + ADP | cytosol | 2.7.2.8 | WP_038199308.1 | -
AGPR: N-acetyl-g-glutamyl-phosphate reductase | N-Acetyl-L-glutamate 5-semialdehyde + NADP+ + Phosphate <-> N-Acetyl-L-glutamyl 5-phosphate + H+ + NADPH | cytosol | 1.2.1.38 | WP_022551976.1 | -
ACOTA: Acetylornithine transaminase | N2-Acetyl-L-ornithine + 2-Oxoglutarate <-> N-Acetyl-L-glutamate 5-semialdehyde + L-Glutamate | cytosol | 2.6.1.11 | WP_022551953.1 | -
NACODA: N-acetylornithine deacetylase | N-Acetyl-L-glutamate 5-semialdehyde + H2O -> Acetate + L-Glutamate 5-semialdehyde | cytosol | - | WP_022551977.1 or WP_022560775.1 | -
G5SADs: L-glutamate 5-semialdehyde dehydratase (spontaneous) | L-Glutamate 5-semialdehyde -> 1-Pyrroline-5-carboxylate + H+ + H2O | cytosol | - | none (spontaneous) | -
P5CD: 1-pyrroline-5-carboxylate dehydrogenase | 1-Pyrroline-5-carboxylate + 2 H2O + NAD+ -> L-Glutamate + H+ + NADH | cytosol | 1.5.1.12 | WP_022560561.1 | -
GLU5K: Glutamate 5-kinase | ATP + L-Glutamate -> ADP + L-Glutamate 5-phosphate | cytosol | 2.7.2.11 | WP_022549921.1 | -
G5SD: Glutamate-5-semialdehyde dehydrogenase | L-Glutamate 5-phosphate + H+ + NADPH -> L-Glutamate 5-semialdehyde + NADP+ + Phosphate | cytosol | 1.2.1.41 | WP_022549922.1 | -
P5CR: Pyrroline-5-carboxylate reductase | 1-Pyrroline-5-carboxylate + 2 H+ + NADPH -> NADP+ + L-Proline | cytosol | 1.5.1.2 | WP_022549507.1 | -
PROD2: Proline dehydrogenase | FAD + L-Proline -> 1-Pyrroline-5-carboxylate + FADH2 + H+ | cytosol | 1.5.99.8 | WP_022560561.1 | -
SGSAD: Succinylglutamic semialdehyde dehydrogenase | H2O + NAD+ + N2-Succinyl-L-glutamate 5-semialdehyde -> 2 H+ + NADH + N2-Succinyl-L-glutamate | cytosol | 1.2.1.71 | WP_022551951.1 | -
SGDS: Succinylglutamate desuccinylase | H2O + N2-Succinyl-L-glutamate -> L-Glutamate + Succinate | cytosol | 3.5.1.96 | WP_022550548.1 | -
ORNCD: Ornithine cyclodeaminase | Ornithine -> Ammonium + L-Proline | cytosol | 4.3.1.12 | WP_022561854.1 | -
AMPTASEPG: Aminopeptidase (pro-gly) | H2O + L-Prolinylglycine -> Glycine + L-Proline | cytosol | - | WP_004401972.1 or WP_022549918.1 or WP_022550768.1 or WP_022551581.1 | -
CBPS: Carbamoyl-phosphate synthase (glutamine-hydrolysing) | 2 ATP + L-Glutamine + H2O + Bicarbonate -> 2 ADP + Carbamoyl phosphate + L-Glutamate + 2 H+ + Phosphate | cytosol | 6.3.5.5 | carA [WP_004397763_1] or WP_022549618.1 or (carA [WP_004397763_1] and WP_022549618.1) | -
PTRCTA: Putrescine Transaminase | 2-Oxoglutarate + Putrescine -> 4-Aminobutanal + L-Glutamate | cytosol | 2.6.1.82 | - | -
ABUTD: Aminobutyraldehyde dehydrogenase | 4-Aminobutanal + H2O + NAD+ -> 4-Aminobutanoate + 2 H+ + NADH | cytosol | 1.2.1.3 | WP_022550414.1 or WP_022562075.1 or WP_049542246.1 | -
ABTA: 4-aminobutyrate transaminase | 4-Aminobutanoate + 2-Oxoglutarate -> L-Glutamate + Succinic semialdehyde | cytosol | 2.6.1.19 | WP_022561138.1 | -
SSALx: Succinate-semialdehyde dehydrogenase (NAD) | H2O + NAD+ + Succinic semialdehyde -> 2 H+ + NADH + Succinate | cytosol | 1.2.1.24 | WP_022550414.1 or WP_022561139.1 or WP_022562075.1 | -
SSALy: Succinate-semialdehyde dehydrogenase (NADP) | H2O + NADP+ + Succinic semialdehyde -> 2 H+ + NADPH + Succinate | cytosol | 1.2.1.79 | WP_022550414.1 or WP_022561139.1 or WP_022562075.1 or WP_022609250.1 or WP_022609648.1 or WP_038124694.1 | -

Genes: WP_022561138.1, WP_022550414.1, WP_022562075.1, WP_049542246.1, WP_038199308.1, argA, WP_022551977.1, WP_022560775.1, WP_022551953.1, WP_022551976.1, WP_004401972.1, WP_022549918.1, WP_022550768.1, WP_022551581.1, WP_004405346.1, WP_004405348.1, WP_022551952.1, carA, WP_022549618.1, WP_022549922.1, WP_022549921.1, WP_022551689.1, WP_022561854.1, WP_022560561.1, WP_022549507.1, WP_022550548.1, WP_022551951.1, WP_022561139.1, WP_022609250.1, WP_022609648.1, WP_038124694.1